Organism: Pandoraea pnomenusa 3kgm, genome GCF_000590495.2 (Betaproteobacteria); 14 of 15 orthologous groups of one pathway present.

- AccA, Acetyl-CoA carboxylase alpha subunit (COG0825; EC 6.4.1.2): U875_RS14325 (WP_023596569.1, 322 aa)
- AccB, Biotin carboxyl carrier protein (COG0511): U875_RS00890 (WP_023593945.1, 73 aa), U875_RS02125 (WP_023594165.1, 153 aa)
- AccC, Biotin carboxylase (COG0439; EC 6.3.4.14): U875_RS02120 (WP_023594164.1, 454 aa)
- AccD, Acetyl-CoA carboxylase beta subunit (COG0777; EC 6.4.1.2): U875_RS14430 (WP_023596589.1, 291 aa)
- FabD, Malonyl CoA-acyl carrier protein transacylase (COG0331; EC 2.3.1.39): U875_RS03365 (WP_023594412.1, 309 aa)
- FabH, 3-oxoacyl-[acyl-carrier-protein] synthase III (COG0332; EC 2.3.1.41;EC 2.3.1.180): U875_RS03360 (WP_023594411.1, 329 aa)
- FabG, 3-oxoacyl-[acyl-carrier-protein] reductase (COG1028; EC 1.1.1.100): U875_RS00495 (WP_023593868.1, 263 aa), U875_RS00900 (WP_023593947.1, 257 aa), U875_RS00990 (WP_023593965.1, 274 aa), U875_RS01125 (WP_023872435.1, 261 aa), U875_RS02760 (WP_023594291.1, 263 aa), U875_RS03370 (WP_023594413.1, 250 aa), U875_RS03670 (WP_023594470.1, 254 aa), U875_RS03680 (WP_023594472.1, 253 aa), U875_RS04085 (WP_023594553.1, 252 aa), U875_RS04170 (WP_023594570.1, 247 aa), U875_RS04730 (WP_023594677.1, 259 aa), U875_RS04780 (WP_023594686.1, 251 aa), U875_RS04970 (WP_023594721.1, 264 aa), U875_RS05105 (WP_023594748.1, 266 aa), U875_RS05365 (WP_023594801.1, 255 aa), U875_RS06465 (WP_023595013.1, 252 aa), U875_RS07280 (WP_023871795.1, 255 aa), U875_RS08045 (WP_023595314.1, 232 aa), U875_RS08140 (WP_023595334.1, 259 aa), U875_RS08505 (WP_023595411.1, 257 aa), U875_RS08945 (WP_023595499.1, 258 aa), U875_RS08975 (WP_023595505.1, 263 aa), U875_RS09805 (WP_023595671.1, 246 aa), U875_RS10095 (WP_072619105.1, 253 aa), U875_RS10100 (WP_023595725.1, 263 aa), U875_RS10145 (WP_023595735.1, 489 aa), U875_RS10655 (WP_023874451.1, 247 aa), U875_RS12445 (WP_023596198.1, 234 aa), U875_RS13335 (WP_023596369.1, 253 aa), U875_RS13345 (WP_023596371.1, 251 aa), U875_RS16335 (WP_023596963.1, 255 aa), U875_RS16510 (WP_023596999.1, 251 aa), U875_RS16735 (WP_023597046.1, 257 aa), U875_RS16995 (WP_023597096.1, 252 aa), U875_RS17600 (WP_023597209.1, 268 aa), U875_RS17620 (WP_023597213.1, 263 aa), U875_RS18050 (WP_023597295.1, 271 aa), U875_RS19380 (WP_031627411.1, 237 aa), U875_RS21640 (WP_023597992.1, 279 aa)
- FabA, 3-hydroxymyristoyl/3-hydroxydecanoyl-[acyl carrier protein] dehydratase (COG0764; EC 4.2.1.59): U875_RS12675 (WP_023596238.1, 152 aa)
- FabB, 3-oxoacyl-[acyl-carrier-protein] synthase (COG0304; EC 2.3.1.41): U875_RS03380 (WP_031627089.1, 412 aa)
- PaaJ, Acetyl-CoA acetyltransferase (COG0183; EC 2.3.1.9): U875_RS00945 (WP_023593956.1, 388 aa), U875_RS01380 (WP_023594040.1, 400 aa), U875_RS04800 (WP_023594690.1, 388 aa), U875_RS04950 (WP_023594717.1, 394 aa), U875_RS09800 (WP_023595670.1, 393 aa), U875_RS09825 (WP_023595675.1, 393 aa), U875_RS10135 (WP_023595733.1, 440 aa), U875_RS19205 (WP_023597514.1, 399 aa), U875_RS19760 (WP_023597625.1, 400 aa), U875_RS20155 (WP_023597703.1, 394 aa), U875_RS21150 (WP_023597900.1, 394 aa), U875_RS22610 (WP_023598183.1, 394 aa)
- FadB, 3-hydroxyacyl-CoA dehydrogenase (COG1250; EC 1.1.1.35): U875_RS10285 (WP_023595761.1, 698 aa), U875_RS10745 (WP_023595858.1, 308 aa), U875_RS14615 (WP_023596625.1, 515 aa), U875_RS19210 (WP_023597515.1, 814 aa), U875_RS21300 (WP_023597928.1, 282 aa)
- CaiD, Enoyl-CoA hydratase/carnithine racemase (COG1024; EC 4.2.1.17;EC 4.2.1.149): U875_RS00875 (WP_031627045.1, 262 aa), U875_RS01375 (WP_023594039.1, 260 aa), U875_RS01390 (WP_023594042.1, 258 aa), U875_RS06635 (WP_023595045.1, 551 aa), U875_RS07235 (WP_023595167.1, 287 aa), U875_RS10285 (WP_023595761.1, 698 aa), U875_RS10740 (WP_023874433.1, 252 aa), U875_RS12140 (WP_023596137.1, 266 aa), U875_RS13110 (WP_031627283.1, 370 aa), U875_RS14620 (WP_023596626.1, 259 aa), U875_RS16050 (WP_023596905.1, 259 aa), U875_RS16320 (WP_023596960.1, 394 aa), U875_RS17230 (WP_023597139.1, 278 aa), U875_RS17355 (WP_141571022.1, 266 aa), U875_RS18160 (WP_023597317.1, 276 aa), U875_RS19200 (WP_023597513.1, 255 aa), U875_RS19210 (WP_023597515.1, 814 aa), U875_RS21025 (WP_023597875.1, 273 aa), U875_RS21175 (WP_023597905.1, 263 aa)
- CaiA, Acyl-CoA dehydrogenase (COG1960; EC 1.3.99.-): U875_RS00935 (WP_023593954.1, 392 aa), U875_RS00940 (WP_023593955.1, 395 aa), U875_RS05375 (WP_023594803.1, 384 aa), U875_RS05385 (WP_023594805.1, 389 aa), U875_RS06035 (WP_023594929.1, 397 aa), U875_RS06080 (WP_023594938.1, 414 aa), U875_RS07240 (WP_023595168.1, 394 aa), U875_RS10150 (WP_023595736.1, 832 aa), U875_RS11655 (WP_023596043.1, 390 aa), U875_RS13300 (WP_023596362.1, 379 aa), U875_RS14635 (WP_023596629.1, 417 aa), U875_RS16325 (WP_023596961.1, 377 aa), U875_RS16880 (WP_023597075.1, 413 aa), U875_RS17205 (WP_023597134.1, 593 aa), U875_RS18145 (WP_023597314.1, 582 aa), U875_RS19215 (WP_023597516.1, 595 aa), U875_RS21135 (WP_023597897.1, 393 aa), U875_RS22125 (WP_023598090.1, 557 aa)
- AcpP, Acyl carrier protein (COG0236): U875_RS03375 (WP_023594414.1, 79 aa)
Not found in this genome: FabI (COG0623)

Pathway or system: Fatty acids biosynthesis.
